Flagellar assembly - Idiomarina piscisalsi
KEGG pathway ipi02040
Organism: Idiomarina piscisalsi (Prokaryotes > Bacteria > other Gammaproteobacteria > Idiomarina)
Projected from a reference pathway through KEGG orthologs, so not all of it need apply to this organism.
Class: Cellular Processes > Cell motility

## Genes
* CEW91_09480: flagellar hook-basal body complex protein FliE [K02408]
* CEW91_09475: flagellar M-ring protein FliF [K02409]
* CEW91_09470: flagellar motor switch protein FliG [K02410]
* CEW91_09465: flagellar assembly protein FliH [K02411]
* fliI (CEW91_09460): flagellum-specific ATP synthase FliI [K02412; EC 7.4.2.8]
* fliJ (CEW91_09455): flagellar export protein FliJ [K02413]
* CEW91_09450: flagellar hook-length control protein [K02414]
* fliL (CEW91_09445): flagellar basal body-associated protein FliL [K02415]
* CEW91_11235: flagellar basal body-associated protein FliL [K02415]
* CEW91_09440: flagellar motor switch protein FliM [K02416]
* fliN (CEW91_09435): flagellar motor switch protein FliN [K02417]
* fliO (CEW91_09430): flagellar biosynthetic protein FliO [K02418]
* fliP (CEW91_09425): flagellar biosynthetic protein FliP [K02419]
* fliQ (CEW91_09420): flagellar biosynthetic protein FliQ [K02420]
* fliR (CEW91_09415): flagellar biosynthetic protein FliR [K02421]
* flhA (CEW91_09005): flagellar biosynthesis protein FlhA [K02400]
* flhB (CEW91_09410): flagellar biosynthesis protein FlhB [K02401]
* CEW91_09210: flagella basal body P-ring formation protein FlgA [K02386]
* flgB (CEW91_09195): flagellar basal body rod protein FlgB [K02387]
* flgC (CEW91_09190): flagellar basal body rod protein FlgC [K02388]
* CEW91_09185: flagellar biosynthesis protein FlgD [K02389]
* CEW91_09180: flagellar hook protein FlgE [K02390]
* flgF (CEW91_09175): flagellar basal-body rod protein FlgF [K02391]
* flgG (CEW91_09170): flagellar basal-body rod protein FlgG [K02392]
* CEW91_09165: flagellar basal body L-ring protein [K02393]
* CEW91_09160: flagellar biosynthesis protein FlgI [K02394]
* CEW91_09155: flagellar assembly peptidoglycan hydrolase FlgJ [K02395]
* flgK (CEW91_09150): flagellar hook-associated protein FlgK [K02396]
* flgL (CEW91_09145): flagellar hook-associated protein 3 [K02397]
* CEW91_09225: flagellar biosynthesis protein FlgP [K09860]
* CEW91_03025: flagellar protein MotX [K21217]
* CEW91_09135: flagellin [K02406]
* CEW91_09140: flagellin [K02406]
* CEW91_09125: flagellar cap protein [K02407]
* fliS (CEW91_09120): flagellar export chaperone FliS [K02422]
* CEW91_02480: flagellar motor protein PomA [K02556]
* motB (CEW91_02485): flagellar motor protein MotB [K02557]
* flgM (CEW91_09215): flagellar biosynthesis anti-sigma factor FlgM [K02398]
* CEW91_09220: flagellar biosynthesis protein FlgN [K02399]
* CEW91_02215: RNA polymerase sigma factor RpoD [K03086]
* CEW91_09495: sigma-54-dependent Fis family transcriptional regulator [K10941]
* CEW91_10690: RNA polymerase factor sigma-54 [K03092]
* CEW91_09485: sigma-54-dependent Fis family transcriptional regulator [K10943]
* CEW91_08990: RNA polymerase sigma factor FliA [K02405]
